Pathway: Amino sugar and nucleotide sugar metabolism - Marinobacterium sediminicola
KEGG pathway msec00520
Organism: Marinobacterium sediminicola (Prokaryotes > Bacteria > other Gammaproteobacteria > Marinobacterium)
Genes are placed on KEGG's reference pathway by orthology. The organism may not use every step.
Class: Metabolism > Glycan biosynthesis and metabolism

## UDP-MurNAc biosynthesis, Fru-6P => UDP-MurNAc (module M00995, complete in this genome)
1. D-Fructose 6-phosphate => D-Glucosamine 6-phosphate. L-Glutamine + D-Fructose 6-phosphate <=> L-Glutamate + D-Glucosamine 6-phosphate (R00768, EC 2.6.1.16). Catalysed by glutamine---fructose-6-phosphate transaminase (isomerizing): glmS (LN244_16290).
2. D-Glucosamine 6-phosphate <=> alpha-D-Glucosamine 1-phosphate. alpha-D-Glucosamine 1-phosphate <=> D-Glucosamine 6-phosphate (R02060, EC 5.4.2.10). Catalysed by phosphoglucosamine mutase: glmM (LN244_14680).
3. alpha-D-Glucosamine 1-phosphate => N-Acetyl-alpha-D-glucosamine 1-phosphate. Acetyl-CoA + alpha-D-Glucosamine 1-phosphate <=> CoA + N-Acetyl-alpha-D-glucosamine 1-phosphate (R05332, EC 2.3.1.157). Catalysed by bifunctional UDP-N-acetylglucosamine pyrophosphorylase / glucosamine-1-phosphate N-acetyltransferase: glmU (LN244_16295).
4. N-Acetyl-alpha-D-glucosamine 1-phosphate => UDP-N-acetyl-alpha-D-glucosamine. UTP + N-Acetyl-alpha-D-glucosamine 1-phosphate <=> Diphosphate + UDP-N-acetyl-alpha-D-glucosamine (R00416, EC 2.7.7.23). Catalysed by bifunctional UDP-N-acetylglucosamine pyrophosphorylase / glucosamine-1-phosphate N-acetyltransferase: glmU.
5. UDP-N-acetyl-alpha-D-glucosamine => UDP-N-acetyl-3-(1-carboxyvinyl)-D-glucosamine. Phosphoenolpyruvate + UDP-N-acetyl-alpha-D-glucosamine <=> UDP-N-acetyl-3-(1-carboxyvinyl)-D-glucosamine + Orthophosphate (R00660, EC 2.5.1.7). Catalysed by UDP-N-acetylglucosamine 1-carboxyvinyltransferase: murA (LN244_13320).
6. UDP-N-acetyl-3-(1-carboxyvinyl)-D-glucosamine => UDP-N-acetylmuramate. UDP-N-acetylmuramate + NAD+ <=> UDP-N-acetyl-3-(1-carboxyvinyl)-D-glucosamine + NADH + H+ (R03191, EC 1.3.1.98). Catalysed by UDP-N-acetylmuramate dehydrogenase: murB (LN244_08885). Alternatively: UDP-N-acetylmuramate + NADP+ <=> UDP-N-acetyl-3-(1-carboxyvinyl)-D-glucosamine + NADPH + H+ (R03192, EC 1.3.1.98). Catalysed by UDP-N-acetylmuramate dehydrogenase: murB.

## UDP-MurNAc biosynthesis, anhMurNAc => UDP-MurNAc (module M00996, complete in this genome)
1. 1,6-Anhydro-N-acetyl-beta-muramate => N-Acetylmuramic acid 6-phosphate. ATP + 1,6-Anhydro-N-acetyl-beta-muramate + H2O <=> ADP + N-Acetylmuramic acid 6-phosphate (R12755, EC 2.7.1.170). Catalysed by anhydro-N-acetylmuramic acid kinase: LN244_14495.
2. N-Acetylmuramic acid 6-phosphate => N-Acetylmuramate. N-Acetylmuramic acid 6-phosphate + H2O <=> N-Acetylmuramate + Orthophosphate (R11785, EC 3.1.3.105). Catalysed by N-acetyl-D-muramate 6-phosphate phosphatase: LN244_04225.
3. N-Acetylmuramate => N-Acetylmuramic acid alpha-1-phosphate. N-Acetylmuramate + ATP <=> N-Acetylmuramic acid alpha-1-phosphate + ADP (R11024, EC 2.7.1.221). Catalysed by N-acetylmuramate 1-kinase: LN244_13490.
4. N-Acetylmuramic acid alpha-1-phosphate => UDP-N-acetylmuramate. N-Acetylmuramic acid alpha-1-phosphate + UTP <=> UDP-N-acetylmuramate + Diphosphate (R11025, EC 2.7.7.99). Catalysed by N-acetyl-alpha-D-muramate 1-phosphate uridylyltransferase: LN244_13485.

## GDP-Man biosynthesis, Fru-6P => GDP-Man (module M01000, complete in this genome)
1. D-Fructose 6-phosphate <=> D-Mannose 6-phosphate. D-Mannose 6-phosphate <=> D-Fructose 6-phosphate (R00772, EC 5.3.1.8). Catalysed by mannose-1-phosphate guanylyltransferase / mannose-6-phosphate isomerase: LN244_04685.
2. D-Mannose 6-phosphate <=> D-Mannose 1-phosphate (R01818, EC 5.4.2.8). Catalysed by phosphomannomutase: LN244_11920; phosphomannomutase / phosphoglucomutase: LN244_16110.
3. D-Mannose 1-phosphate <=> GDP-mannose. GTP + D-Mannose 1-phosphate <=> Diphosphate + GDP-mannose (R00885, EC 2.7.7.13). Catalysed by mannose-1-phosphate guanylyltransferase / mannose-6-phosphate isomerase: LN244_04685.

## UDP-GlcA/GalA biosynthesis, UDP-Glc => UDP-GlcA => UDP-GalA (module M00999, complete in this genome)
1. UDP-glucose => UDP-glucuronate. UDP-glucose + H2O + 2 NAD+ <=> UDP-glucuronate + 2 NADH + 2 H+ (R00286, EC 1.1.1.22). Catalysed by UDPglucose 6-dehydrogenase: LN244_11810, LN244_15665.
2. UDP-glucuronate <=> UDP-D-galacturonate (R01385, EC 5.1.3.6). Catalysed by UDP-glucuronate 4-epimerase: LN244_15660.

## UDP-Glc biosynthesis, Glc => UDP-Glc (module M00549, partly present)
1. alpha-D-Glucose => alpha-D-Glucose 6-phosphate. Reaction R01786 or R02189. No gene is listed for this step.
2. alpha-D-Glucose 6-phosphate <=> D-Glucose 1-phosphate. D-Glucose 1-phosphate <=> alpha-D-Glucose 6-phosphate (R00959, EC 5.4.2.2). Catalysed by phosphomannomutase / phosphoglucomutase: LN244_16110.
3. D-Glucose 1-phosphate <=> UDP-glucose. UTP + D-Glucose 1-phosphate <=> Diphosphate + UDP-glucose (R00289, EC 2.7.7.9). Catalysed by UTP--glucose-1-phosphate uridylyltransferase: galU (LN244_11760).

## Further reactions
* UDP-glucose <=> UDP-alpha-D-galactose (R00291, EC 5.1.3.2). Catalysed by UDP-glucose 4-epimerase: galE (LN244_11835).
* N-Acetyl-D-glucosamine => N-Acetyl-alpha-D-glucosamine 1-phosphate. N-Acetyl-D-glucosamine + ATP <=> N-Acetyl-alpha-D-glucosamine 1-phosphate + ADP (R08968, EC 2.7.1.162, 2.7.1.-). Catalysed by N-acetylmuramate 1-kinase: LN244_13490.
* Chitobiose => N-Acetyl-D-glucosamine. Chitobiose + H2O <=> 2 N-Acetyl-D-glucosamine (R00022, EC 3.2.1.52). Catalysed by beta-N-acetylhexosaminidase: nagZ (LN244_09010).
* alpha-D-Glucose 6-phosphate <=> beta-D-Fructose 6-phosphate (R02740, EC 5.3.1.9). Catalysed by glucose-6-phosphate isomerase: pgi (LN244_11815).
* alpha-D-Glucose 6-phosphate <=> D-Fructose 6-phosphate (R13199, EC 5.3.1.9). Catalysed by glucose-6-phosphate isomerase: pgi.
* D-Glucose 1-phosphate => dTDP-glucose. dTTP + D-Glucose 1-phosphate <=> Diphosphate + dTDP-glucose (R02328, EC 2.7.7.24). Catalysed by glucose-1-phosphate thymidylyltransferase: rfbA (LN244_11890).

## Modules complete in this genome
* UDP-GlcNAc biosynthesis, prokaryotes, Fru-6P => UDP-GlcNAc (M00909)
* UDP-MurNAc biosynthesis, Fru-6P => UDP-MurNAc (M00995)
* UDP-GlcA/GalA biosynthesis, UDP-Glc => UDP-GlcA => UDP-GalA (M00999)
* UDP-MurNAc biosynthesis, anhMurNAc => UDP-MurNAc (M00996)
* GDP-Man biosynthesis, Fru-6P => GDP-Man (M01000)
